Protein glycosylation in Fusarium oxysporum f. sp. raphani 54005

Class: Protein modification. Proteins placed by automatic annotation (unreviewed entries).

Member: UDP-N-acetylglucosamine--dolichyl-phosphate N-acetylglucosaminephosphotransferase (EC 2.7.8.15). Genes: FOQG_04403 (X0CSJ1)
  a di-trans,poly-cis-dolichyl phosphate + UDP-N-acetyl-alpha-D-glucosamine = an N-acetyl-alpha-D-glucosaminyl-diphospho-di-trans,poly-cis-dolichol + UMP [RHEA:13289]
Member: dolichyldiphosphatase (EC 3.6.1.43). Genes: FOQG_00394 (X0D942)
  a di-trans,poly-cis-dolichyl diphosphate + H2O = a di-trans,poly-cis-dolichyl phosphate + phosphate + H(+) [RHEA:14385]
Member: dolichyl-phosphate-mannose--protein mannosyltransferase (EC 2.4.1.109). Genes: FOQG_08504 (X0CA49), FOQG_04934 (X0CS81)
  a di-trans,poly-cis-dolichyl beta-D-mannosyl phosphate + L-seryl-[protein] = 3-O-(alpha-D-mannosyl)-L-seryl-[protein] + a di-trans,poly-cis-dolichyl phosphate + H(+) [RHEA:17377]
  a di-trans,poly-cis-dolichyl beta-D-mannosyl phosphate + L-threonyl-[protein] = 3-O-(alpha-D-mannosyl)-L-threonyl-[protein] + a di-trans,poly-cis-dolichyl phosphate + H(+) [RHEA:53396]
Member: dolichyl-phosphate beta-D-mannosyltransferase (EC 2.4.1.83). Genes: FOQG_07724 (X0D4Q9)
  a di-trans,poly-cis-dolichyl phosphate + GDP-alpha-D-mannose = a di-trans,poly-cis-dolichyl beta-D-mannosyl phosphate + GDP [RHEA:21184]
Member: dolichyl-diphosphooligosaccharide--protein glycotransferase (EC 2.4.99.18). Genes: FOQG_09584 (X0BX91)
  a di-trans,poly-cis-dolichyl diphosphooligosaccharide + L-asparaginyl-[protein] = N(4)-(oligosaccharide-(1->4)-N-acetyl-beta-D-glucosaminyl-(1->4)-N-acetyl-beta-D-glucosaminyl)-L-asparaginyl-[protein] + a di-trans,poly-cis-dolichyl diphosphate + H(+) [RHEA:22980]
Member: GDP-Man:Man2GlcNAc2-PP-dolichol alpha-1,6-mannosyltransferase (EC 2.4.1.257); GDP-Man:Man1GlcNAc2-PP-dolichol alpha-1,3-mannosyltransferase (EC 2.4.1.132). Genes: FOQG_04806 (X0CQC8)
  an alpha-D-Man-(1->3)-beta-D-Man-(1->4)-beta-D-GlcNAc-(1->4)-alpha-D-GlcNAc-diphospho-di-trans,poly-cis-dolichol + GDP-alpha-D-mannose = an alpha-D-Man-(1->3)-[alpha-D-Man-(1->6)]-beta-D-Man-(1->4)-beta-D-GlcNAc-(1->4)-alpha-D-GlcNAc-diphospho-di-trans,poly-cis-dolichol + GDP + H(+) [RHEA:29519]
  a beta-D-Man-(1->4)-beta-D-GlcNAc-(1->4)-alpha-D-GlcNAc-diphospho-di-trans,poly-cis-dolichol + GDP-alpha-D-mannose = an alpha-D-Man-(1->3)-beta-D-Man-(1->4)-beta-D-GlcNAc-(1->4)-alpha-D-GlcNAc-diphospho-di-trans,poly-cis-dolichol + GDP + H(+) [RHEA:29515]
Member: GDP-Man:Man3GlcNAc2-PP-dolichol alpha-1,2-mannosyltransferase (EC 2.4.1.131). Genes: FOQG_05332 (X0CPA7)
  an alpha-D-Man-(1->3)-[alpha-D-Man-(1->6)]-beta-D-Man-(1->4)-beta-D-GlcNAc-(1->4)-alpha-D-GlcNAc-diphospho-di-trans,poly-cis-dolichol + 2 GDP-alpha-D-mannose = an alpha-D-Man-(1->2)-alpha-D-Man-(1->2)-alpha-D-Man-(1->3)-[alpha-D-Man-(1->6)]-beta-D-Man-(1->4)-beta-D-GlcNAc-(1->4)-alpha-D-GlcNAc-diphospho-di-trans,poly-cis-dolichol + 2 GDP + 2 H(+) [RHEA:29523]
Member: dolichyl-P-Man:Man5GlcNAc2-PP-dolichol alpha-1,3-mannosyltransferase (EC 2.4.1.258). Genes: FOQG_05682 (X0DDH4)
  an alpha-D-Man-(1->2)-alpha-D-Man-(1->2)-alpha-D-Man-(1->3)-[alpha-D-Man-(1->6)]-beta-D-Man-(1->4)-beta-D-GlcNAc-(1->4)-alpha-D-GlcNAc-diphospho-di-trans,poly-cis-dolichol + a di-trans,poly-cis-dolichyl beta-D-mannosyl phosphate = an alpha-D-Man-(1->2)-alpha-D-Man-(1->2)-alpha-D-Man-(1->3)-[alpha-D-Man-(1->3)-alpha-D-Man-(1->6)]-beta-D-Man-(1->4)-beta-D-GlcNAc-(1->4)-alpha-D-GlcNAc-diphospho-di-trans,poly-cis-dolichol + a di-trans,poly-cis-dolichyl phosphate + H(+) [RHEA:29527]
Member: dolichyl-P-Man:Man7GlcNAc2-PP-dolichol alpha-1,6-mannosyltransferase (EC 2.4.1.260). Genes: FOQG_07952 (X0CER2)
  an alpha-D-Man-(1->2)-alpha-D-Man-(1->2)-alpha-D-Man-(1->3)-[alpha-D-Man-(1->2)-alpha-D-Man-(1->3)-alpha-D-Man-(1->6)]-beta-D-Man-(1->4)-beta-D-GlcNAc-(1->4)-alpha-D-GlcNAc-diphospho-di-trans,poly-cis-dolichol + a di-trans,poly-cis-dolichyl beta-D-mannosyl phosphate = an alpha-D-Man-(1->2)-alpha-D-Man-(1->2)-alpha-D-Man-(1->3)-[alpha-D-Man-(1->2)-alpha-D-Man-(1->3)-[alpha-D-Man-(1->6)]-alpha-D-Man-(1->6)]-beta-D-Man-(1->4)-beta-D-GlcNAc-(1->4)-alpha-D-GlcNAc-diphospho-di-trans,poly-cis-dolichol + a di-trans,poly-cis-dolichyl phosphate + H(+) [RHEA:29535]
Member: dolichyl-P-Glc:Glc2Man9GlcNAc2-PP-dolichol alpha-1,2-glucosyltransferase (EC 2.4.1.256). Genes: FOQG_05667 (X0CMM5)
  an alpha-D-Glc-(1->3)-alpha-D-Glc-(1->3)-alpha-D-Man-(1->2)-alpha-D-Man-(1->2)-alpha-D-Man-(1->3)-[alpha-D-Man-(1->2)-alpha-D-Man-(1->3)-[alpha-D-Man-(1->2)-alpha-D-Man-(1->6)]-alpha-D-Man-(1->6)]-beta-D-Man-(1->4)-beta-D-GlcNAc-(1->4)-alpha-D-GlcNAc-diphospho-di-trans,poly-cis-dolichol + a di-trans,poly-cis-dolichyl beta-D-glucosyl phosphate = a alpha-D-Glc-(1->2)-alpha-D-Glc-(1->3)-alpha-D-Glc-(1->3)-alpha-D-Man-(1->2)-alpha-D-Man-(1->2)-alpha-D-Man-(1->3)-[alpha-D-Man-(1->2)-alpha-D-Man-(1->3)-[alpha-D-Man-(1->2)-alpha-D-Man-(1->6)]-alpha-D-Man-(1->6)]-beta-D-Man-(1->4)-beta-D-GlcNAc-(1->4)-alpha-D-GlcNAc-diphospho-di-trans,poly-cis-dolichol + a di-trans,poly-cis-dolichyl phosphate + H(+) [RHEA:29543]
Member: dolichyl-P-Glc:Glc1Man9GlcNAc2-PP-dolichol alpha-1,3-glucosyltransferase (EC 2.4.1.265). Genes: FOQG_06022 (X0CD17)
  an alpha-D-Glc-(1->3)-alpha-D-Man-(1->2)-alpha-D-Man-(1->2)-alpha-D-Man-(1->3)-[alpha-D-Man-(1->2)-alpha-D-Man-(1->3)-[alpha-D-Man-(1->2)-alpha-D-Man-(1->6)]-alpha-D-Man-(1->6)]-beta-D-Man-(1->4)-beta-D-GlcNAc-(1->4)-alpha-D-GlcNAc-diphospho-di-trans,poly-cis-dolichol + a di-trans,poly-cis-dolichyl beta-D-glucosyl phosphate = an alpha-D-Glc-(1->3)-alpha-D-Glc-(1->3)-alpha-D-Man-(1->2)-alpha-D-Man-(1->2)-alpha-D-Man-(1->3)-[alpha-D-Man-(1->2)-alpha-D-Man-(1->3)-[alpha-D-Man-(1->2)-alpha-D-Man-(1->6)]-alpha-D-Man-(1->6)]-beta-D-Man-(1->4)-beta-D-GlcNAc-(1->4)-alpha-D-GlcNAc-diphospho-di-trans,poly-cis-dolichol + a di-trans,poly-cis-dolichyl phosphate + H(+) [RHEA:31307]
Member: ditrans,polycis-polyprenyl diphosphate synthase [(2E,6E)-farnesyl diphosphate specific] (EC 2.5.1.87). Genes: FOQG_07925 (X0CDH7)
  n isopentenyl diphosphate + (2E,6E)-farnesyl diphosphate = a di-trans,poly-cis-polyprenyl diphosphate + n diphosphate [RHEA:53008]
Member: dolichyl-phosphate-mannose--protein mannosyltransferase (EC 2.4.1.109). Genes: FOQG_01076 (X0DUY8)
  a di-trans,poly-cis-dolichyl beta-D-mannosyl phosphate + L-threonyl-[protein] = 3-O-(alpha-D-mannosyl)-L-threonyl-[protein] + a di-trans,poly-cis-dolichyl phosphate + H(+) [RHEA:53396]
  a di-trans,poly-cis-dolichyl beta-D-mannosyl phosphate + L-seryl-[protein] = 3-O-(alpha-D-mannosyl)-L-seryl-[protein] + a di-trans,poly-cis-dolichyl phosphate + H(+) [RHEA:17377]
Member: mannosyl-oligosaccharide 1,2-alpha-mannosidase (EC 3.2.1.113). Genes: FOQG_07554 (X0C4W0), FOQG_08499 (X0CA32), FOQG_07577 (X0CE28)
  N(4)-(alpha-D-Man-(1->2)-alpha-D-Man-(1->2)-alpha-D-Man-(1->3)-[alpha-D-Man-(1->3)-[alpha-D-Man-(1->2)-alpha-D-Man-(1->6)]-alpha-D-Man-(1->6)]-beta-D-Man-(1->4)-beta-D-GlcNAc-(1->4)-beta-D-GlcNAc)-L-asparaginyl-[protein] (N-glucan mannose isomer 8A1,2,3B1,3) + 3 H2O = N(4)-(alpha-D-Man-(1->3)-[alpha-D-Man-(1->3)-[alpha-D-Man-(1->6)]-alpha-D-Man-(1->6)]-beta-D-Man-(1->4)-beta-D-GlcNAc-(1->4)-beta-D-GlcNAc)-L-asparaginyl-[protein] (N-glucan mannose isomer 5A1,2) + 3 beta-D-mannose [RHEA:56028]
  N(4)-(alpha-D-Man-(1->2)-alpha-D-Man-(1->2)-alpha-D-Man-(1->3)-[alpha-D-Man-(1->2)-alpha-D-Man-(1->3)-[alpha-D-Man-(1->2)-alpha-D-Man-(1->6)]-alpha-D-Man-(1->6)]-beta-D-Man-(1->4)-beta-D-GlcNAc-(1->4)-beta-D-GlcNAc)-L-asparaginyl-[protein] (N-glucan mannose isomer 9A1,2,3B1,2,3) + 4 H2O = N(4)-(alpha-D-Man-(1->3)-[alpha-D-Man-(1->3)-[alpha-D-Man-(1->6)]-alpha-D-Man-(1->6)]-beta-D-Man-(1->4)-beta-D-GlcNAc-(1->4)-beta-D-GlcNAc)-L-asparaginyl-[protein] (N-glucan mannose isomer 5A1,2) + 4 beta-D-mannose [RHEA:56008]
Member: polyprenal reductase (EC 1.3.1.94). Genes: FOQG_00998 (X0DDL8)
  a di-trans,poly-cis-dolichal + NADP(+) = a di-trans,poly-cis-polyprenal + NADPH + H(+) [RHEA:80727]
Other members. Genes: FOQG_10925 (X0C1A0), FOQG_06680 (X0CAS9), FOQG_06291 (X0CAU3), FOQG_08636 (X0CAW4), FOQG_05737 (X0CN21), FOQG_03372 (X0CQ70), FOQG_10654 (X0CS11), FOQG_04600 (X0CUL5), FOQG_03873 (X0CVC7), FOQG_02708 (X0D343), FOQG_01028 (X0D395), FOQG_02881 (X0D3Z3), FOQG_01949 (X0D8D7), FOQG_04749 (X0DG56), FOQG_03289 (X0DPF1), FOQG_00479 (X0E1N6)
